Transport reactions in the metabolic network rhea_KORVE of Koribacter versatilis (strain Ellin345)

- 2 H(+) (translocated) [generic compartment 1] + Na(+) [generic compartment 2] <=> 2 H(+) (translocated) [generic compartment 2] + Na(+) [generic compartment 1]. Genes: Acid345_4069
- fluoride [generic compartment 1] <=> fluoride [generic compartment 2]. Genes: Acid345_2599
